Peptidoglycan biosynthesis in Snodgrassella alvi

Class: Cell wall biogenesis. Proteins placed by automatic annotation (unreviewed entries).

Member: D-alanine--D-alanine ligase (EC 6.3.2.4). Genes: ddl (BHC54_03040, A0A2N9X8E1)
  2 D-alanine + ATP = D-alanyl-D-alanine + ADP + phosphate + H(+) [RHEA:11224]
Member: UDP-N-acetylmuramate dehydrogenase (EC 1.3.1.98). Genes: murB (BHC54_04415, A0A2N9X7Z5)
  UDP-N-acetyl-alpha-D-muramate + NADP(+) = UDP-N-acetyl-3-O-(1-carboxyvinyl)-alpha-D-glucosamine + NADPH + H(+) [RHEA:12248]
Member: glutamate racemase (EC 5.1.1.3). Genes: murI (BHC54_08480, A0A2N9X5V6)
  L-glutamate = D-glutamate [RHEA:12813]
Member: UDP-N-acetylmuramoyl-L-alanine--D-glutamate ligase (EC 6.3.2.9). Genes: murD (BHC54_03060, A0A2N9X8E4)
  UDP-N-acetyl-alpha-D-muramoyl-L-alanine + D-glutamate + ATP = UDP-N-acetyl-alpha-D-muramoyl-L-alanyl-D-glutamate + ADP + phosphate + H(+) [RHEA:16429]
Member: UDP-N-acetylglucosamine 1-carboxyvinyltransferase (EC 2.5.1.7). Genes: murA (BHC54_00205, A0A2N9XA04)
  phosphoenolpyruvate + UDP-N-acetyl-alpha-D-glucosamine = UDP-N-acetyl-3-O-(1-carboxyvinyl)-alpha-D-glucosamine + phosphate [RHEA:18681]
Member: UDP-N-acetylmuramate--L-alanine ligase (EC 6.3.2.8). Genes: murC (BHC54_03045, A0A2N9X8V0)
  UDP-N-acetyl-alpha-D-muramate + L-alanine + ATP = UDP-N-acetyl-alpha-D-muramoyl-L-alanine + ADP + phosphate + H(+) [RHEA:23372]
Member: UDP-N-acetylmuramoyl-L-alanyl-D-glutamate--2,6-diaminopimelate ligase (EC 6.3.2.13). Genes: murE (BHC54_03075, A0A2N9X8E7)
  UDP-N-acetyl-alpha-D-muramoyl-L-alanyl-D-glutamate + meso-2,6-diaminopimelate + ATP = UDP-N-acetyl-alpha-D-muramoyl-L-alanyl-gamma-D-glutamyl-meso-2,6-diaminopimelate + ADP + phosphate + H(+) [RHEA:23676]
Member: peptidoglycan glycosyltransferase (EC 2.4.99.28). Genes: mtgA (BHC54_07735, A0A2N9X5H2), mrdB (BHC54_09555, A0A2N9X6D9), BHC54_04905 (A0A2N9X780), ftsW (BHC54_03055, A0A2N9X8E3)
  [GlcNAc-(1->4)-Mur2Ac(oyl-L-Ala-gamma-D-Glu-L-Lys-D-Ala-D-Ala)](n)-di-trans,octa-cis-undecaprenyl diphosphate + beta-D-GlcNAc-(1->4)-Mur2Ac(oyl-L-Ala-gamma-D-Glu-L-Lys-D-Ala-D-Ala)-di-trans,octa-cis-undecaprenyl diphosphate = [GlcNAc-(1->4)-Mur2Ac(oyl-L-Ala-gamma-D-Glu-L-Lys-D-Ala-D-Ala)](n+1)-di-trans,octa-cis-undecaprenyl diphosphate + di-trans,octa-cis-undecaprenyl diphosphate + H(+) [RHEA:23708]
Member: UDP-N-acetylmuramoyl-tripeptide--D-alanyl-D-alanine ligase (EC 6.3.2.10). Genes: murF (BHC54_03070, A0A2N9X8E6)
  D-alanyl-D-alanine + UDP-N-acetyl-alpha-D-muramoyl-L-alanyl-gamma-D-glutamyl-meso-2,6-diaminopimelate + ATP = UDP-N-acetyl-alpha-D-muramoyl-L-alanyl-gamma-D-glutamyl-meso-2,6-diaminopimeloyl-D-alanyl-D-alanine + ADP + phosphate + H(+) [RHEA:28374]
Member: phospho-N-acetylmuramoyl-pentapeptide-transferase (EC 2.7.8.13). Genes: mraY (BHC54_03065, A0A2N9X8E5)
  UDP-N-acetyl-alpha-D-muramoyl-L-alanyl-gamma-D-glutamyl-meso-2,6-diaminopimeloyl-D-alanyl-D-alanine + di-trans,octa-cis-undecaprenyl phosphate = di-trans,octa-cis-undecaprenyl diphospho-N-acetyl-alpha-D-muramoyl-L-alanyl-D-glutamyl-meso-2,6-diaminopimeloyl-D-alanyl-D-alanine + UMP [RHEA:28386]
Member: undecaprenyldiphospho-muramoylpentapeptide beta-N-acetylglucosaminyltransferase (EC 2.4.1.227). Genes: murG (BHC54_03050, A0A2N9X8E2)
  di-trans,octa-cis-undecaprenyl diphospho-N-acetyl-alpha-D-muramoyl-L-alanyl-D-glutamyl-meso-2,6-diaminopimeloyl-D-alanyl-D-alanine + UDP-N-acetyl-alpha-D-glucosamine = di-trans,octa-cis-undecaprenyl diphospho-[N-acetyl-alpha-D-glucosaminyl-(1->4)]-N-acetyl-alpha-D-muramoyl-L-alanyl-D-glutamyl-meso-2,6-diaminopimeloyl-D-alanyl-D-alanine + UDP + H(+) [RHEA:31227]
Other members. Genes: BHC54_06540 (A0A2N9X4V5), BHC54_07920 (A0A2N9X5K8), ftsI (BHC54_03080, A0A2N9X8E8), BHC54_03755 (A0A2N9X8W4), murJ (BHC54_00405, A0A2N9X9V3)
